Bacillus inaquosorum M3

Carbohydrate-active enzymes of this genome, by CAZy family (locus or protein name [GenBank protein]).
Taxonomy ID: 483913
Lineage: cellular organisms; Bacteria; Bacillati; Bacillota; Bacilli; Caryophanales; Bacillaceae; Bacillus; Bacillus subtilis group
Glycoside Hydrolases (GH) in 54 proteins; GlycosylTransferases (GT) in 45 proteins; Polysaccharide Lyases (PL) in 7 proteins; Carbohydrate Esterases (CE) in 13 proteins; Auxiliary Activitys (AA) in 1 proteins; Carbohydrate-Binding Modules (CBM) in 25 proteins

GH1 (5): QHF92_01950 (BglC) [WGU08083.1]; QHF92_03270 (GmuD) [WGU08310.1]; QHF92_20400 [WGU07551.1]; QHF92_20540 (BglH) [WGU07573.1]; QHF92_21020 (BglA) [WGU07665.1]
GH3 (1): QHF92_01055 (NagZ) [WGU07925.1]
GH4 (4): QHF92_04490 (GlvA) [WGU08525.1]; QHF92_04000 (LplD) [WGU08437.1]; QHF92_20145 (LicH) [WGU07503.1]; QHF92_15690 (MelA) [WGU06699.1]
GH5+CBM3 (1): QHF92_09935 (EglS) [WGU09508.1]
GH11 (2): QHF92_10415 (XynA) [WGU05733.1]; QHF92_09630 [WGU09456.1]
GH13 (4): QHF92_04300 (TreC) [WGU08492.1]; QHF92_17990 (MdxL) [WGU07112.1]; QHF92_01640 (YcdG) [WGU08027.1]; QHF92_16285 (YugT) [WGU06786.1]
GH13+CBM26 (1): QHF92_01740 (AmyE) [WGU08046.1]
GH16 (1): QHF92_20395 (BglS) [WGU07550.1]
GH18 (2): QHF92_17725 (YvbX) [WGU07061.1]; QHF92_07655 [WGU09087.1]
GH23 (2): QHF92_10710 (YocA) [WGU05779.1]; QHF92_06475 [WGU08869.1]
GH26 (2): QHF92_03290 (GmuG) [WGU08314.1]; QHF92_13455 [WGU06284.1]
GH30 (1): QHF92_09945 (XynC) [WGU09510.1]
GH32 (2): QHF92_19855 (SacA) [WGU07453.1]; QHF92_17945 (LevB) [WGU07104.1]
GH32+CBM66 (1): QHF92_13680 (SacC) [WGU06322.1]
GH42 (2): QHF92_03975 (RhgZ) [WGU08432.1]; QHF92_17780 (GanA) [WGU07072.1]
GH43 (2): QHF92_20615 (AbnB) [WGU07587.1]; QHF92_14940 (AbnA) [WGU06558.1]
GH43+CBM91 (1): QHF92_09610 (XynB) [WGU09452.1]
GH46 (1): QHF92_13575 (CsN) [WGU06304.1]
GH51 (2): QHF92_14895 (AbfA) [WGU06550.1]; QHF92_14765 (AbfB) [WGU06526.1]
GH53 (1): QHF92_17775 (GanB) [WGU07071.1]
GH65 (1): QHF92_17995 (MdxK) [WGU07113.1]
GH68 (1): QHF92_17940 (SacB) [WGU07103.1]
GH73 (3): QHF92_18655 (LytD) [WGU07233.1]; QHF92_14335 [WGU06443.1]; QHF92_16185 (LytG) [WGU06770.1]
GH105 (2): QHF92_03935 (YesR) [WGU08424.1]; QHF92_15600 (RmgQ) [WGU09717.1]
GH126 (1): QHF92_02405 [WGU08167.1]
GH171 (1): QHF92_01050 (YbbC) [WGU07924.1]
GHnc (2): QHF92_14345 [WGU06445.1]; QHF92_07060 (XkdO) [WGU09634.1]
GT1 (4): QHF92_10840 (YojK) [WGU05804.1]; QHF92_06805 (PpuG) [WGU08928.1]; QHF92_05000 [WGU08602.1]; QHF92_03210 (YdhE) [WGU08298.1]
GT2 (16): QHF92_10535 (SunS) [WGU05751.1]; QHF92_11040 (CgeD) [WGU05843.1]; QHF92_04710 (CsbB) [WGU08568.1]; QHF92_02420 (YdaM) [WGU08169.1]; QHF92_04090 (YfnE) [WGU08453.1]; QHF92_07185 (YkcC) [WGU08997.1]; QHF92_18490 (TuaG) [WGU07203.1]; QHF92_19840 (YwdF) [WGU07450.1]; QHF92_19805 (SpsA) [WGU07443.1]; QHF92_18585 [WGU07219.1]; QHF92_18555 [WGU07213.1]; QHF92_17850 [WGU07085.1]; QHF92_17860 (EpsH) [WGU07087.1]; QHF92_17875 (EpsE) [WGU07090.1]; QHF92_07450 (YkoT) [WGU09046.1]; QHF92_07325 [WGU09023.1]
GT4 (8): QHF92_11490 (BshA) [WGU05927.1]; QHF92_18565 (fragment) [WGU07215.1]; QHF92_18560 [WGU07214.1]; QHF92_18510 (TuaC) [WGU07206.1]; QHF92_12770 [WGU06166.1]; QHF92_17880 (EpsD) [WGU07091.1]; QHF92_17870 (EpsF) [WGU07089.1]; QHF92_18485 (TuaH) [WGU09741.1]
GT5 (1): QHF92_15980 (GlgA) [WGU06755.1]
GT8 (1): QHF92_20055 (GspA) [WGU07487.1]
GT26 (1): QHF92_18625 [WGU07227.1]
GT28 (2): QHF92_11190 (UgtP) [WGU05872.1]; QHF92_08415 (MurG) [WGU09233.1]
GT35 (1): QHF92_15975 (GlgP) [WGU06754.1]
GT51 (4): QHF92_11420 (PonA) [WGU05914.1]; QHF92_05740 (PbpF) [WGU08731.1]; QHF92_19600 (PbpG) [WGU07409.1]; QHF92_16400 (PbpD) [WGU06809.1]
GT119 (3): QHF92_19895 (RodA) [WGU07461.1]; QHF92_08225 (FtsW) [WGU09197.1]; QHF92_08410 (SpovE) [WGU09232.1]
GT122 (1): QHF92_17865 (EpsG) [WGU07088.1]
GTnc (3): QHF92_19085 (PseG) [WGU07313.1]; QHF92_04095 (YfnD) [WGU09603.1]; QHF92_04085 (YfnF) [WGU09602.1]
PL1 (2): QHF92_04195 (PelA) [WGU08473.1]; QHF92_10250 (PelB) [WGU09665.1]
PL3 (1): QHF92_18190 (PelC) [WGU07147.1]
PL9 (1): QHF92_19005 (YwoF) [WGU07299.1]
PL11 (2): QHF92_03965 (RhgX) [WGU08430.1]; QHF92_03960 (RhgW) [WGU08429.1]
PL26 (1): QHF92_03980 [WGU08433.1]
CE4 (6): QHF92_02875 [WGU08238.1]; QHF92_04380 (PdaA) [WGU08506.1]; QHF92_05505 (YheN) [WGU08690.1]; QHF92_06745 (PdaC) [WGU08917.1]; QHF92_00930 (PdaB) [WGU07913.1]; QHF92_09160 (YlxY) [WGU09376.1]
CE7 (1): QHF92_01810 (CaH) [WGU08060.1]
CE9 (1): QHF92_18220 (NagA) [WGU07153.1]
CE12 (3): QHF92_03945 (RhgT) [WGU08426.1]; QHF92_03970 (YesY) [WGU08431.1]; QHF92_20430 (YxiM) [WGU07557.1]
CE14 (1): QHF92_11495 (Bshb1) [WGU05928.1]
CEnc (1): QHF92_13415 [WGU09697.1]
AA10 (1): QHF92_10370 [WGU05727.1]
CBM34+GH13 (1): QHF92_18020 (MdxD) [WGU07117.1]
CBM48+GH13 (1): QHF92_15995 (GlgB) [WGU06758.1]
CBM50 (10): QHF92_11770 [WGU05980.1]; QHF92_07065 (XkdP) [WGU08978.1]; QHF92_07135 (XlyA) [WGU08988.1]; QHF92_06925 (XlyB) [WGU08952.1]; QHF92_14565 [WGU06487.1]; QHF92_14125 (SafA) [WGU06402.1]; QHF92_14290 [WGU06434.1]; QHF92_07650 (YkzQ) [WGU09086.1]; QHF92_07800 (LtdD) [WGU09641.1]; QHF92_07645 (YkvP) [WGU09085.1]
CBM50+CBM50 (1): QHF92_10750 (WalL) [WGU05787.1]
CBM50+CBM50+CBM50 (1): QHF92_05380 (LytE) [WGU08666.1]
CBM50+CBM50+CBM50+CBM50 (1): QHF92_10835 (CwlS) [WGU05803.1]
CBM50+CBM50+CBM50+CBM50+CBM50 (1): QHF92_05355 (LytF) [WGU08662.1]
CBM50+CBM50+GH18 (2): QHF92_03205 (SpoL) [WGU08297.1]; QHF92_00110 (SleL) [WGU07775.1]
CBM63 (1): QHF92_10240 (ExlX) [WGU09562.1]
CBM68+CBM48+GH13 (1): QHF92_15510 (PulA) [WGU06666.1]